Gut microbiome atlas model msp_0782: Pentose phosphate pathway
Organism: Candidatus Gastranaerophilales bacterium MH 37 & HUM 20 / Melainabacteria sp. 35 41 (metagenomic species pangenome msp_0782)
11 reactions.
The model file names no subsystems; reactions are grouped by the subsystem or pathway that their identifiers have in BiGG, VMH, KEGG or MetaCyc, so a group may be only a fragment of its pathway.

1. ATP:D-ribose 5-phosphotransferase, EC 2.7.1.15
   ATP + D-Ribose -> ADP + ribose-5-phosphate  (cytosol)

2. ATP:D-ribose-5-phosphate pyrophosphotransferase, EC 2.7.6.1
   ATP + ribose-5-phosphate -> AMP + PRPP  (cytosol)

3. D-Ribose-5-phosphate ketol-isomerase, EC 5.3.1.6
   ribose-5-phosphate <-> D-Ribulose5-phosphate  (cytosol)

4. D-Ribulose-5-phosphate 3-epimerase, EC 5.1.3.1
   D-Ribulose5-phosphate <-> D-Xylulose5-phosphate  (cytosol)

5. D-Ribose 1,5-phosphomutase, EC 5.4.2.2, 5.4.2.7
   Ribose 1-phosphate <-> ribose-5-phosphate  (cytosol)

6. ATP:2-dehydro-3-deoxy-D-gluconate 6-phosphotransferase, EC 2.7.1.45
   ATP + 2-keto-3-deoxygluconate -> ADP + 2-Keto-3-deoxy-6-phosphogluconate  (cytosol)

7. 2-dehydro-3-deoxy-D-gluconate-6-phosphate, EC 4.1.2.14
   2-Keto-3-deoxy-6-phosphogluconate <-> Pyruvate + Glyceraldehyde3-phosphate  (cytosol)

8. 2-Deoxy-D-ribose-5-phosphate acetaldehyde-lyase, EC 4.1.2.4
   deoxyribose-5-phosphate <-> Acetaldehyde + Glyceraldehyde3-phosphate  (cytosol)

9. Sedoheptulose-7-phosphate:D-glyceraldehyde-3-phosphate, EC 2.2.1.1
   Glyceraldehyde3-phosphate + Sedoheptulose7-phosphate -> ribose-5-phosphate + D-Xylulose5-phosphate  (cytosol)

10. 2-Deoxy-D-ribose 1-phosphate 1,5-phosphomutase, EC 5.4.2.7
   deoxyribose-1-phosphate <-> deoxyribose-5-phosphate  (cytosol)

11. Deoxyribokinase, EC 2.7.1.15
   ADP + deoxyribose-5-phosphate <-> ATP + Thyminose  (cytosol)